Flp/Tad pili in Bathymodiolus thermophilus thioautotrophic gill symbiont EPR9N

Genome GCF_003711265.1 (Gammaproteobacteria); 1 of 12 orthologous groups present.

- TadD, Flp/Tad pilus assembly pilotin TadD, contains TPR repeats (COG5010): MS2017_RS00945 (WP_084032330.1, 505 aa)
Not found in this genome: CpaA (COG4960), CpaB (COG3745), CpaC (COG4964), CpaE (COG4963), CpaF (COG4962), Flp (COG3847), RcpB (COG6008), TadB (COG4965), TadC (COG2064), TadE (COG4961), TadF (COG6007)
